Selenocompound metabolism - Lynx rufus (bobcat)
KEGG pathway lruf00450
Organism: Lynx rufus (bobcat) (Eukaryotes > Animals > Mammals > Carnivora)
Genes are placed on KEGG's reference pathway by orthology. The organism may not use every step.
Class: Metabolism > Metabolism of other amino acids

Reactions:
* L-Selenocysteine => L-Alanine + Hydrogen selenide. L-Selenocysteine + Reduced acceptor <=> Hydrogen selenide + L-Alanine + Acceptor (R03599, EC 4.4.1.16). Catalysed by selenocysteine lyase: SCLY (124514628).
* Hydrogen selenide => Selenophosphoric acid. ATP + Hydrogen selenide + H2O <=> AMP + Selenophosphoric acid + Orthophosphate (R03595, EC 2.7.9.3). Catalysed by selenide, water dikinase: SEPHS2 (124517942).
* O-Phosphoseryl-tRNA(Sec) + Selenophosphoric acid => L-Selenocysteinyl-tRNA(Sec). O-Phosphoseryl-tRNA(Sec) + Selenophosphoric acid + H2O <=> L-Selenocysteinyl-tRNA(Sec) + 2 Orthophosphate (R08224, EC 2.9.1.2). Catalysed by O-phospho-L-seryl-tRNASec:L-selenocysteinyl-tRNA synthase: SEPSECS (124520359).
* Se-Methyl-L-selenocysteine => Methaneselenol. Se-Methyl-L-selenocysteine + H2O <=> Pyruvate + Ammonia + Methaneselenol (R09366, EC 4.4.1.1, 4.4.1.13). Catalysed by kynurenine---oxoglutarate transaminase / cysteine-S-conjugate beta-lyase / glutamine---phenylpyruvate transaminase: KYAT1 (124504917), KYAT3 (124515192); cystathionine gamma-lyase: CTH (124515354).
* Se-Methyl-L-selenocysteine => Methylselenopyruvate. Se-Methyl-L-selenocysteine + 4-Methylthio-2-oxobutanoic acid <=> Methylselenopyruvate + L-Methionine (R09373, EC 2.6.1.-). Catalysed by kynurenine---oxoglutarate transaminase / cysteine-S-conjugate beta-lyase / glutamine---phenylpyruvate transaminase: KYAT1, KYAT3.
* L-Selenocystathionine => Selenohomocysteine. L-Selenocystathionine + H2O <=> Selenohomocysteine + Ammonia + Pyruvate (R04941, EC 4.4.1.13). Catalysed by kynurenine---oxoglutarate transaminase / cysteine-S-conjugate beta-lyase / glutamine---phenylpyruvate transaminase: KYAT1, KYAT3.
* Selenohomocysteine => L-Selenomethionine. Selenohomocysteine + 5-Methyltetrahydropteroyltri-L-glutamate <=> L-Selenomethionine + Tetrahydropteroyltri-L-glutamate (R09365, EC 2.1.1.13). Catalysed by 5-methyltetrahydrofolate--homocysteine methyltransferase: MTR (124518627).
* L-Selenomethionine => Methaneselenol. L-Selenomethionine + H2O <=> Methaneselenol + Ammonia + 2-Oxobutanoate (R04770, EC 4.4.1.1). Catalysed by cystathionine gamma-lyase: CTH.
* Selenite => Hydrogen selenide. Hydrogen selenide + 3 NADP+ + 3 H2O <=> Selenite + 3 NADPH + 5 H+ (R03596, EC 1.8.1.9). Catalysed by thioredoxin reductase (NADPH): TXNRD1 (124502653), TXNRD3 (124523368), TXNRD2 (124525715).
* L-Seryl-tRNA(Sec) => O-Phosphoseryl-tRNA(Sec). L-Seryl-tRNA(Sec) + ATP <=> O-Phosphoseryl-tRNA(Sec) + ADP (R08223, EC 2.7.1.164). Catalysed by O-phosphoseryl-tRNA(Sec) kinase: PSTK (124507202).
* Methylselenic acid => Methaneselenol. 2 NADPH + 2 H+ + Methylselenic acid <=> 2 NADP+ + 2 H2O + Methaneselenol (R09372, EC 1.8.1.9). Catalysed by thioredoxin reductase (NADPH): TXNRD1, TXNRD3, TXNRD2.
